Selenocompound metabolism - Tessaracoccus aquimaris
KEGG pathway tes00450
Organism: Tessaracoccus aquimaris (Prokaryotes > Bacteria > Actinomycetota > Tessaracoccus)
Projected from a reference pathway through KEGG orthologs, so not all of it need apply to this organism.
Class: Metabolism > Metabolism of other amino acids

Reactions:
L-Selenocysteine => L-Alanine + Hydrogen selenide. L-Selenocysteine + Reduced acceptor <=> Hydrogen selenide + L-Alanine + Acceptor (R03599, EC 4.4.1.16). Catalysed by cysteine desulfurase / selenocysteine lyase: BW730_07385.
Selenate => Adenylyl selenate. ATP + Selenate <=> Diphosphate + Adenylyl selenate (R04929, EC 2.7.7.4). Catalysed by sulfate adenylyltransferase subunit 1: BW730_00495; sulfate adenylyltransferase subunit 2: BW730_00490.
L-Selenocysteine => L-Selenocystathionine. O-Phosphorylhomoserine + L-Selenocysteine <=> L-Selenocystathionine + Orthophosphate (R04944, EC 2.5.1.48). Catalysed by cystathionine gamma-synthase: BW730_11745.
L-Selenocystathionine => Selenohomocysteine. L-Selenocystathionine + H2O <=> Selenohomocysteine + Ammonia + Pyruvate (R04941, EC 4.4.1.13). Catalysed by cysteine-S-conjugate beta-lyase: BW730_16530.
Selenohomocysteine => L-Selenomethionine. Selenohomocysteine + 5-Methyltetrahydropteroyltri-L-glutamate <=> L-Selenomethionine + Tetrahydropteroyltri-L-glutamate (R09365, EC 2.1.1.13). Catalysed by 5-methyltetrahydrofolate--homocysteine methyltransferase: BW730_05915.
L-Selenomethionine => Selenomethionyl-tRNA(Met). ATP + L-Selenomethionine + tRNA(Met) <=> AMP + Diphosphate + Selenomethionyl-tRNA(Met) (R04773, EC 6.1.1.10). Catalysed by methionyl-tRNA synthetase: BW730_09600.
L-Selenocysteine => L-Selenocystathionine. O-Succinyl-L-homoserine + L-Selenocysteine <=> L-Selenocystathionine + Succinate (R04946, EC 2.5.1.48). Catalysed by cystathionine gamma-synthase: BW730_11745.
Selenite => Hydrogen selenide. Hydrogen selenide + 3 NADP+ + 3 H2O <=> Selenite + 3 NADPH + 5 H+ (R03596, EC 1.8.1.9). Catalysed by thioredoxin reductase (NADPH): BW730_11565, BW730_14470.
Methylselenic acid => Methaneselenol. 2 NADPH + 2 H+ + Methylselenic acid <=> 2 NADP+ + 2 H2O + Methaneselenol (R09372, EC 1.8.1.9). Catalysed by thioredoxin reductase (NADPH): BW730_11565, BW730_14470.
